Organism: Brassica oleracea
Source: MapMan bin assignment (PLAZA 5.0)

Genes assigned to this bin (1):
- BolC3t16000H

MapMan bin: Coenzyme metabolism > iron-sulfur cluster assembly machinery > mitochondrial ISC system > assembly phase > frataxin
Identifier: 7.11.2.1.3
Parent bin: Coenzyme metabolism > iron-sulfur cluster assembly machinery > mitochondrial ISC system > assembly phase
